Translation factors in Azoarcus KH32C

Genome GCF_000349945.1 (Betaproteobacteria); 11 of 21 orthologous groups present.

- TufA, Translation elongation factor EF-Tu, a GTPase (COG0050): AZKH_RS19835 (WP_015437586.1, 396 aa)
- Pth, Peptidyl-tRNA hydrolase (COG0193; EC 3.1.1.29): AZKH_RS03395 (WP_015434340.1, 206 aa)
  an N-acyl-L-alpha-aminoacyl-tRNA + H2O = an N-acyl-L-amino acid + a tRNA + H(+)
- PrfA, Protein chain release factor RF1 (COG0216): AZKH_RS04350 (WP_015434525.1, 359 aa)
- Efp, Translation elongation factor P (EF-P)/translation initiation factor 5A (eIF-5A) (COG0231): AZKH_RS00175 (WP_015433697.1, 185 aa)
- Tsf, Translation elongation factor EF-Ts (COG0264): AZKH_RS11760 (WP_015435990.1, 295 aa)
- InfC, Translation initiation factor IF-3 (COG0290): AZKH_RS17520 (WP_172642501.1, 174 aa)
- InfA, Translation initiation factor IF-1 (COG0361): AZKH_RS02700 (WP_041655836.1, 86 aa), AZKH_RS08940 (WP_015435432.1, 89 aa), AZKH_RS19720 (WP_015437563.1, 72 aa)
- FusA, Translation elongation factor EF-G, a GTPase (COG0480): AZKH_RS06080 (WP_015434870.1, 683 aa), AZKH_RS19840 (WP_015437587.1, 699 aa)
- InfB, Translation initiation factor IF-2, a GTPase (COG0532): AZKH_RS11100 (WP_015435866.1, 948 aa)
- PrfB, Protein chain release factor PrfB (COG1186): AZKH_RS09965 (WP_156822215.1, 367 aa), AZKH_RS14530 (WP_015436542.1, 134 aa)
- PrfC, Peptide chain release factor RF-3 (COG4108): AZKH_RS21695 (WP_015437953.1, 535 aa)
Not found in this genome: SUI1 (COG0023), SUI2 (COG1093), GCD2 (COG1184), eRF1 (COG1503), GCD7 (COG1601), TIF6 (COG1976), EFB1 (COG2092), SelB (COG3276), TEF1 (COG5256), GCD11 (COG5257)
